LPS lipid A biosynthesis in Terriglobus albidus

Class: Bacterial outer membrane biogenesis. Proteins placed by automatic annotation (unreviewed entries).

Member: UDP-N-acetylglucosamine diphosphorylase (EC 2.7.7.23); glucosamine-1-phosphate N-acetyltransferase (EC 2.3.1.157). Genes: glmU (FTW19_15460, A0A5B9EBW4)
  N-acetyl-alpha-D-glucosamine 1-phosphate + UTP + H(+) = UDP-N-acetyl-alpha-D-glucosamine + diphosphate [RHEA:13509]
  alpha-D-glucosamine 1-phosphate + acetyl-CoA = N-acetyl-alpha-D-glucosamine 1-phosphate + CoA + H(+) [RHEA:13725]
Member: UDP-3-O-(3-hydroxymyristoyl)glucosamine N-acyltransferase (EC 2.3.1.191). Genes: lpxD (FTW19_16605, A0A5B9ECU5)
  a UDP-3-O-[(3R)-3-hydroxyacyl]-alpha-D-glucosamine + a (3R)-hydroxyacyl-[ACP] = a UDP-2-N,3-O-bis[(3R)-3-hydroxyacyl]-alpha-D-glucosamine + holo-[ACP] + H(+) [RHEA:53836]
